Organism: Citrullus lanatus subsp. vulgaris cv. Charleston Gray
Source: WatermelonCyc enzyme list, placed on PMN pathways by enzyme name (computationally predicted pathway/genome database)

Reactions in order:
1. D-serine => 2-aminoprop-2-enoate + H2O
   enzyme: D-serine ammonia-lyase (pyruvate-forming), encoded by CLCG01G002850
2. 2-aminoprop-2-enoate => 2-iminopropanoate (spontaneous)
3. 2-iminopropanoate + H2O => pyruvate + ammonium (EC 3.5.99.10; spontaneous)
   enzyme: 2-iminopropanoate deaminase, encoded by CLCG10G005350, CLCG10G005360

Genes (3): CLCG01G002850, CLCG10G005350, CLCG10G005360

This is the pathway D-serine degradation

Identifier: PWY0-1535
Pathway class: D-Amino Acid Degradation
Part of: D-serine metabolism
Linked pathways: D-serine -> serine racemization
Evidence in the reference record: experimental
